Glycine, serine, alanine, and threonine metabolism in Saccharophagus degradans 2 40
Subsystem of EMBL GEMs Saccharophagus degradans 2 40, a genome-scale metabolic model of Saccharophagus degradans 2 40. It holds 3 reactions and 2 genes.
The model file names no subsystems; reactions are grouped by the subsystem or pathway that their identifiers have in BiGG, VMH, KEGG or MetaCyc, so a group may be only a fragment of its pathway.

1. HSDx, EC 1.1.1.3
   L-Homoserine + NAD+ <-> L-Aspartate 4-semialdehyde + H+ + NADH  (cytosol)
   Genes: WP_011467691.1

2. L-allo-Threonine Aldolase (THRA2i), EC 4.1.2.5
   L-Allo-threonine -> Acetaldehyde + Glycine  (cytosol)
   Genes: WP_011466905.1

3. Threonine aldolase (THRAi), EC 4.1.2.5
   L-Threonine -> Acetaldehyde + Glycine  (cytosol)
   Genes: WP_011466905.1

Genes: WP_011467691.1, WP_011466905.1